Linoleic acid metabolism - Lutra lutra (Eurasian river otter)
KEGG pathway llv00591
Organism: Lutra lutra (Eurasian river otter) (Eukaryotes > Animals > Mammals > Carnivora)
The steps and any description are KEGG's general ones. This genome's genes are matched to them by orthology.
Class: Metabolism > Lipid metabolism

[Reactions]
* Phosphatidylcholine => Linoleate. Phosphatidylcholine + H2O <=> 1-Acyl-sn-glycero-3-phosphocholine + Linoleate (R07064, EC 3.1.1.4). Catalysed by secretory phospholipase A2: PLA2G1B (125082321), PLA2G3 (125082381), PLA2G12B (125085067), 125085750, 125090868, 125098516, PLA2G2F (125098972), PLA2G2C (125098981), PLA2G2D (125099007), 125099214; phospholipase B1, membrane-associated: PLB1 (125109094); cytosolic phospholipase A2: PLA2G4A (125086218), 125104288, PLA2G4D (125104913), PLA2G4E (125104914), PLA2G4F (125105491); calcium-independent phospholipase A2: PLA2G6 (125106537); HRAS-like suppressor 3: 125078193.
* Linoleate => (9Z,11E)-(13S)-13-Hydroperoxyoctadeca-9,11-dienoic acid. Linoleate + Oxygen <=> (9Z,11E)-(13S)-13-Hydroperoxyoctadeca-9,11-dienoic acid (R03626, EC 1.13.11.33). Catalysed by arachidonate 15-lipoxygenase: ALOX15 (125087857).
* Linoleate => 9(10)-EpOME. Linoleate + Oxygen + NADPH + H+ <=> 9(10)-EpOME + NADP+ + H2O (R07055, EC 1.14.14.1, 1.14.14.-). Catalysed by cytochrome P450 family 1 subfamily A2: 125105139; cytochrome P450 family 2 subfamily C: 125085077, 125085209; cytochrome P450 family 2 subfamily E1: 125085126; cytochrome P450 family 2 subfamily J: 125097704; cytochrome P450 family 3 subfamily A: 125090641, 125090643, 125090644.
* Linoleate => 12(13)-EpOME. Linoleate + Oxygen + NADPH + H+ <=> 12(13)-EpOME + NADP+ + H2O (R07056, EC 1.14.14.1, 1.14.14.-). Catalysed by cytochrome P450 family 1 subfamily A2: 125105139; cytochrome P450 family 2 subfamily C: 125085077, 125085209; cytochrome P450 family 2 subfamily E1: 125085126; cytochrome P450 family 2 subfamily J: 125097704; cytochrome P450 family 3 subfamily A: 125090641, 125090643, 125090644.
